# Cationic antimicrobial peptide (CAMP) resistance - Rhodospirillum centenum
KEGG pathway rce01503
Organism: Rhodospirillum centenum (Prokaryotes > Bacteria > Alphaproteobacteria > Rhodospirillum)
Derived from the reference map by orthology, which does not show that the pathway is active here.
Class: Human Diseases > Drug resistance: antimicrobial

Interactions and regulation (reference wiring, genes placed by orthology):
  RC1_3143 [prtC]/RC1_4001 [prtC]/RC1_3388 [prtC] inhibits LL-37.
  acrE/RC1_3245 [acrA]/RC1_0280 [acrA] binds acrB group (acrB, acrF, RC1_3244 [acrB], RC1_0281 [acrB]).
  The complex of acrE/RC1_3245 [acrA]/RC1_0280 [acrA] + acrB group binds RC1_1160 [tolC].
  lpxA activates KDO2-lipid A.

Genes:
  RC1_3143: Alkaline Protease, putative [K01406; EC 3.4.24.40]
  RC1_4001: Alkaline protease, putative [K01406; EC 3.4.24.40]
  RC1_3388: Serralysin precursor, putative [K01406; EC 3.4.24.40]
  amiB (RC1_3460): N-acetylmuramoyl-L-alanine amidase, putative [K01448; EC 3.5.1.28]
  amiB (RC1_1609): N-acetylmuramoyl-L-alanine amidase [K01448; EC 3.5.1.28]
  degP (RC1_1980): periplasmic serine protease, Do [K04771; EC 3.4.21.107]
  degP (RC1_2156): periplasmic serine protease, Do [K04771; EC 3.4.21.107]
  acrE (RC1_3899): acriflavine resistance protein E [K03585]
  RC1_3245: HlyD family secretion protein [K03585]
  RC1_0280: HlyD family secretion protein [K03585]
  RC1_3244: AcrB [K18138]
  acrB (RC1_3898): acriflavine resistance protein B [K18138]
  RC1_0281: AcrB [K18138]
  acrF (RC1_3886): acriflavine resistance protein F [K18138]
  RC1_1160: type I secretion outer membrane protein, TolC family [K12340]
  lpxA (RC1_1196): acyl-(acyl-carrier-protein)--UDP-N-acetylglucosamine O-acyltransferase [K00677; EC 2.3.1.129]
  RC1_0298: conserved hypothetical membrane protein [K14205; EC 2.3.2.3]
